EMBL GEMs Cohnella kolymensis VKM B 2846: Threonine and Lysine Metabolism
Organism: Cohnella kolymensis VKM B 2846
11 reactions and 11 genes.
The model file names no subsystems; reactions are grouped by the subsystem or pathway that their identifiers have in BiGG, VMH, KEGG or MetaCyc, so a group may be only a fragment of its pathway.

reaction | equation | compartment | EC | gene rule | PMID
ASAD: Aspartate-semialdehyde dehydrogenase | L-Aspartate 4-semialdehyde + Nicotinamide adenine dinucleotide phosphate + Phosphate <-> 4-Phospho-L-aspartate + H+ + Nicotinamide adenine dinucleotide phosphate - reduced | cytosol | 1.2.1.11 | WP_041067129.1 | -
ASPK: Aspartate kinase | L-Aspartate + ATP <-> 4-Phospho-L-aspartate + ADP | cytosol | 2.7.2.4 | WP_041067126.1 or WP_041067276.1 | -
DHDPS: Dihydrodipicolinate synthase | L-Aspartate 4-semialdehyde + Pyruvate -> 2,3-Dihydrodipicolinate + H+ + 2 H2O | cytosol | - | WP_041067123.1 | -
HSK: Homoserine kinase | ATP + L-Homoserine -> ADP + H+ + O-Phospho-L-homoserine | cytosol | 2.7.1.39 | WP_041067057.1 | -
THRS: Threonine synthase | H2O + O-Phospho-L-homoserine -> Phosphate + L-Threonine | cytosol | 4.2.3.1 | WP_041060444.1 | -
SDPDS: Succinyl-diaminopimelate desuccinylase | H2O + N-Succinyl-LL-2,6-diaminoheptanedioate -> LL-2,6-Diaminoheptanedioate + Succinate | cytosol | 3.5.1.18 | WP_052476240.1 | -
DAPE: Diaminopimelate epimerase | LL-2,6-Diaminoheptanedioate <-> Meso-2,6-Diaminoheptanedioate | cytosol | 5.1.1.7 | WP_052476276.1 | -
DAPDC: Diaminopimelate decarboxylase | Meso-2,6-Diaminoheptanedioate + H+ -> CO2 + L-Lysine | cytosol | 4.1.1.20 | WP_041066151.1 | -
LYSDC: Lysine decarboxylase | H+ + L-Lysine -> 1,5-Diaminopentane + CO2 | cytosol | 4.1.1.18 | WP_041065511.1 | -
SDPTA: Succinyldiaminopimelate transaminase | 2-Oxoglutarate + N-Succinyl-LL-2,6-diaminoheptanedioate <-> L-Glutamate + N-Succinyl-2-L-amino-6-oxoheptanedioate | cytosol | 2.6.1.17 | WP_041063244.1 | -
THDPS: Tetrahydrodipicolinate succinylase | H2O + Succinyl-CoA + 2,3,4,5-Tetrahydrodipicolinate -> Coenzyme A + N-Succinyl-2-L-amino-6-oxoheptanedioate | cytosol | 2.3.1.117 | - | -

Genes: WP_041067129.1, WP_041067126.1, WP_041067276.1, WP_041066151.1, WP_052476276.1, WP_041067123.1, WP_041067057.1, WP_041065511.1, WP_052476240.1, WP_041063244.1, WP_041060444.1